Mureine biosynthesis in Draconibacterium orientale FH5T

Genome GCF_000626635.1 (Bacteroidota); 11 of 11 orthologous groups present.

- MurA, UDP-N-acetylglucosamine enolpyruvyl transferase (COG0766; EC 2.5.1.7): FH5T_RS11995 (WP_038558909.1, 434 aa)
  phosphoenolpyruvate + UDP-N-acetyl-alpha-D-glucosamine = UDP-N-acetyl-3-O-(1-carboxyvinyl)-alpha-D-glucosamine + phosphate
- MurB, UDP-N-acetylmuramate dehydrogenase (COG0812; 1.3.1.98): FH5T_RS19360 (WP_038562626.1, 338 aa)
  UDP-N-acetyl-alpha-D-muramate + NADP(+) = UDP-N-acetyl-3-O-(1-carboxyvinyl)-alpha-D-glucosamine + NADPH + H(+)
- MurC, UDP-N-acetylmuramate-alanine ligase (COG0773; EC 6.3.2.8): FH5T_RS11310 (WP_038558558.1, 462 aa)
  UDP-N-acetyl-alpha-D-muramate + L-alanine + ATP = UDP-N-acetyl-alpha-D-muramoyl-L-alanine + ADP + phosphate + H(+)
- MurD, UDP-N-acetylmuramoylalanine-D-glutamate ligase (COG0771; EC 6.3.2.9): FH5T_RS11295 (WP_139178112.1, 445 aa)
  UDP-N-acetyl-alpha-D-muramoyl-L-alanine + D-glutamate + ATP = UDP-N-acetyl-alpha-D-muramoyl-L-alanyl-D-glutamate + ADP + phosphate + H(+)
- MurE, UDP-N-acetylmuramyl tripeptide synthase (COG0769; EC 6.3.2.13): FH5T_RS11285 (WP_038558548.1, 485 aa)
  UDP-N-acetyl-alpha-D-muramoyl-L-alanyl-D-glutamate + meso-2,6-diaminopimelate + ATP = UDP-N-acetyl-alpha-D-muramoyl-L-alanyl-gamma-D-glutamyl-meso-2,6-diaminopimelate + ADP + phosphate + H(+)
- MurF, UDP-N-acetylmuramyl pentapeptide synthase (COG0770; EC 6.3.2.10): FH5T_RS05455 (WP_038556553.1, 431 aa), FH5T_RS11820 (WP_051567850.1, 822 aa)
  UDP-N-acetyl-alpha-D-muramoyl-L-alanyl-gamma-D-glutamyl-L-lysine + D-alanyl-D-alanine + ATP = UDP-N-acetyl-alpha-D-muramoyl-L-alanyl-gamma-D-glutamyl-L-lysyl-D-alanyl-D-alanine + ADP + phosphate + H(+)
- Rfe, UDP-N-acetylmuramyl pentapeptide phosphotransferase/UDP-N-acetylglucosamine-1-phosphate transferase (COG0472; EC 2.7.8.13): FH5T_RS11290 (WP_038558550.1, 416 aa), FH5T_RS17585 (WP_051567999.1, 267 aa), FH5T_RS20515 (WP_038563171.1, 358 aa)
  UDP-N-acetyl-alpha-D-muramoyl-L-alanyl-gamma-D-glutamyl-L-lysyl-D-alanyl-D-alanine + di-trans,octa-cis-undecaprenyl phosphate = Mur2Ac(oyl-L-Ala-gamma-D-Glu-L-Lys-D-Ala-D-Ala)-di-trans,octa-cis-undecaprenyl diphosphate + UMP
- MurG, UDP-N-acetylglucosamine:LPS N-acetylglucosamine transferase (COG0707; EC 2.4.1.227): FH5T_RS11305 (WP_038558555.1, 368 aa)
  Mur2Ac(oyl-L-Ala-gamma-D-Glu-L-Lys-D-Ala-D-Ala)-di-trans,octa-cis-undecaprenyl diphosphate + UDP-N-acetyl-alpha-D-glucosamine = beta-D-GlcNAc-(1->4)-Mur2Ac(oyl-L-Ala-gamma-D-Glu-L-Lys-D-Ala-D-Ala)-di-trans,octa-cis-undecaprenyl diphosphate + UDP + H(+)
- MurI, Glutamate racemase (COG0796; EC 5.1.1.3): FH5T_RS20690 (WP_038563264.1, 275 aa)
  L-glutamate = D-glutamate
- DdlA, D-alanine-D-alanine ligase (COG1181; EC 6.3.2.4): FH5T_RS03825 (WP_038555914.1, 334 aa), FH5T_RS11880 (WP_038558863.1, 329 aa)
  2 D-alanine + ATP = D-alanyl-D-alanine + ADP + phosphate + H(+)
- Alr, Alanine racemase (COG0787; EC 5.1.1.1): FH5T_RS11820 (WP_051567850.1, 822 aa)
  L-alanine = D-alanine
